Multi-process regulation > calcium-dependent signalling > calcium sensor (CML)
Brassica oleracea, MapMan bin assignment (PLAZA 5.0)

Identifier: 27.7.2
Parent bin: Multi-process regulation > calcium-dependent signalling

Genes assigned to this bin (115):
- BolC1t00195H
- BolC1t01407H
- BolC1t01564H
- BolC1t02170H
- BolC1t02931H
- BolC1t03907H
- BolC1t04078H
- BolC1t05408H
- BolC1t05547H
- BolC1t05831H
- BolC1t05855H
- BolC2t06510H
- BolC2t06822H
- BolC2t07112H
- BolC2t09413H
- BolC2t09414H
- BolC2t10538H
- BolC2t12134H
- BolC3t12732H
- BolC3t12745H
- BolC3t12777H
- BolC3t13139H
- BolC3t13672H
- BolC3t14449H
- BolC3t15123H
- BolC3t15238H
- BolC3t15528H
- BolC3t15771H
- BolC3t15997H
- BolC3t16205H
- BolC3t16317H
- BolC3t16558H
- BolC3t16702H
- BolC3t17404H
- BolC3t17552H
- BolC3t19124H
- BolC3t19626H
- BolC3t20581H
- BolC4t21909H
- BolC4t21951H
- BolC4t23948H
- BolC4t24333H
- BolC4t25231H
- BolC4t25682H
- BolC4t25695H
- BolC4t25874H
- BolC4t26538H
- BolC4t26539H
- BolC4t27156H
- BolC4t27586H
- BolC4t28400H
- BolC4t28427H
- BolC4t28536H
- BolC5t29829H
- BolC5t30348H
- BolC5t30381H
- BolC5t30433H
- BolC5t30753H
- BolC5t31279H
- BolC5t32216H
- BolC5t32452H
- BolC5t32632H
- BolC5t32756H
- BolC5t34397H
- BolC5t34450H
- BolC5t34637H
- BolC5t35004H
- BolC6t35541H
- BolC6t36897H
- BolC6t37546H
- BolC6t37607H
- BolC6t37782H
- BolC6t38313H
- BolC6t39065H
- BolC6t39066H
- BolC6t39813H
- BolC6t39913H
- BolC6t40034H
- BolC6t40114H
- BolC6t40115H
- BolC7t41771H
- BolC7t42336H
- BolC7t43253H
- BolC7t43972H
- BolC7t44312H
- BolC7t45112H
- BolC7t45178H
- BolC7t45591H
- BolC7t45983H
- BolC7t46795H
- BolC8t47024H
- BolC8t47748H
- BolC8t48227H
- BolC8t49164H
- BolC8t49480H
- BolC8t50323H
- BolC8t50816H
- BolC8t50906H
- BolC8t51046H
- BolC8t51845H
- BolC8t51883H
- BolC8t52285H
- BolC8t52674H
- BolC8t52676H
- BolC9t53342H
- BolC9t54168H
- BolC9t54223H
- BolC9t55394H
- BolC9t56048H
- BolC9t58348H
- BolC9t58415H
- BolC9t58546H
- BolC9t59941H
- BolC9t60008H
- BolSC21t60225H
